Organism: Chitinophaga niastensis. Proteins placed by automatic annotation (unreviewed entries).

Sub-pathway: 7,8-dihydroneopterin triphosphate from GTP
Step 1 of 1: GTP cyclohydrolase I (EC 3.5.4.16). Genes: folE (CLV51_1011479, A0A2P8HVD2)
  GTP + H2O = 7,8-dihydroneopterin 3'-triphosphate + formate + H(+) [RHEA:17473]

Pathway: 7,8-dihydroneopterin triphosphate biosynthesis (cofactor biosynthesis) in Chitinophaga niastensis.
